Organism: Marchantia polymorpha
Source: MapMan bin assignment (MapMan store resource 538)

Systems (25):
mapoly0002s0287, mapoly0010s0023, mapoly0010s0024, mapoly0025s0143, mapoly0033s0165, mapoly0043s0144, mapoly0044s0057, mapoly0047s0055, mapoly0047s0057, mapoly0049s0007, mapoly0059s0068, mapoly0093s0090, mapoly0114s0001, mapoly0135s0045, mapoly0193s0013, mapoly0193s0014, mapoly0193s0015, mapoly0193s0016, mapoly0403s0001, mapoly0854s0001, mapoly1204s0001, mapoly1441s0001, mapoly1583s0001, mapoly1790s0001, mapoly2108s0001

Regulation (5):
mapoly0008s0031, mapoly0021s0025, mapoly0025s0044, mapoly0040s0112, mapoly0087s0013

Metallochaperone activities (8):
mapoly0006s0054, mapoly0062s0124, mapoly0062s0061, mapoly0010s0179, mapoly0062s0056, mapoly0062s0057, mapoly0107s0025, mapoly0058s0015

Transport (27):
mapoly0001s0047, mapoly0001s0078, mapoly0001s0146, mapoly0007s0103, mapoly0011s0052, mapoly0011s0109, mapoly0013s0019, mapoly0028s0023, mapoly0031s0152, mapoly0033s0136, mapoly0046s0119, mapoly0049s0027, mapoly0049s0087, mapoly0056s0043, mapoly0059s0099, mapoly0075s0080, mapoly0085s0089, mapoly0089s0055, mapoly0098s0029, mapoly0098s0042, mapoly0102s0022, mapoly0115s0033, mapoly0116s0023, mapoly0130s0020, mapoly0132s0021,
mapoly0147s0012, mapoly0150s0019

MapMan bin: Nutrient uptake > transition metal homeostasis
Identifier: 25.4
Parent bin: Nutrient uptake
Child terms with annotated genes: Nutrient uptake > transition metal homeostasis > uptake systems (25); Nutrient uptake > transition metal homeostasis > regulation (5); Nutrient uptake > transition metal homeostasis > metallochaperone activities (8); Nutrient uptake > transition metal homeostasis > transport (27)
